Organism: Davidia involucrata
Source: MapMan bin assignment (PLAZA 5.0)

Genes assigned to this bin (4):
Dinv33285, Dinv13734, Dinv23212, Dinv25620

MapMan bin: External stimuli response > temperature > cold response > ICE-CBF cold acclimation transcriptional cascade > transcription factor (ICE1/2)
Identifier: 26.4.3.4.1
Parent bin: External stimuli response > temperature > cold response > ICE-CBF cold acclimation transcriptional cascade
